Glycolate biosynthesis in Alteromonas marina

Class: Organic acid metabolism. Proteins placed by automatic annotation (unreviewed entries).

Sub-pathway: glycolate from 2-phosphoglycolate
Step 1 of 1: phosphoglycolate phosphatase (EC 3.1.3.18). Genes: RJ41_11450 (A0A0B3YE86)
  2-phosphoglycolate + H2O = glycolate + phosphate [RHEA:14369]
